L-lysine degradation via saccharopine pathway in Salix brachista

Class: Amino-acid degradation. Proteins placed by automatic annotation (unreviewed entries).

Sub-pathway: glutaryl-CoA from L-lysine
Step 6 of 6: dihydrolipoyllysine-residue succinyltransferase (EC 2.3.1.61). Genes: DKX38_025483 (A0A5N5JSW0)
  N(6)-[(R)-dihydrolipoyl]-L-lysyl-[protein] + succinyl-CoA = N(6)-[(R)-S(8)-succinyldihydrolipoyl]-L-lysyl-[protein] + CoA [RHEA:15213]

Not placed at a step:
Other members. Genes: DKX38_021481 (A0A5N5KAD6), DKX38_009757 (A0A5N5MEB1)
